Protein neddylation in Gossypium raimondii

Class: Protein modification. Proteins placed by automatic annotation (unreviewed entries).

Other members. Genes: B456_006G236400 (A0A0D2NXK1), B456_005G149600 (A0A0D2RLU1)
